Clusters of the STRING functional association network
Organism: Daphnia magna
Each line gives the genes, then the name.

APZ42_026623, APZ42_015220, APZ42_032690, APZ42_022983, APZ42_020801 -> Phosphatidate phosphatase activity, and Acyl chain remodeling of DAG and TAG
APZ42_023901, APZ42_034453, APZ42_023755, APZ42_017493, APZ42_018402, APZ42_018785, APZ42_005849, APZ42_001834, APZ42_019186, APZ42_015087, APZ42_012418, APZ42_012426, APZ42_025757, APZ42_022190, APZ42_019726, APZ42_019900, APZ42_016668 -> Phosphate acyltransferases, and Alditol phosphate metabolic process
APZ42_023901, APZ42_034453, APZ42_023755, APZ42_017493, APZ42_018402, APZ42_018785, APZ42_019186, APZ42_012418, APZ42_012426, APZ42_025757, APZ42_016668 -> Phosphate acyltransferases, and Membrane bound O-acyl transferase, MBOAT
APZ42_023901, APZ42_023755, APZ42_017493, APZ42_018785, APZ42_019186 -> Acylglycerol O-acyltransferase activity, and glycerol-3-phosphate O-acyltransferase activity
APZ42_032862, APZ42_014196, APZ42_014118, APZ42_030162, APZ42_023824 -> Ethanolaminephosphotransferase activity, and Synthesis of PS
APZ42_022449, APZ42_019446, APZ42_023450, APZ42_032525, EOG090X0BWK, APZ42_015689, APZ42_011808, APZ42_028298, APZ42_011905, APZ42_026548, APZ42_016048, APZ42_003207, APZ42_022305, APZ42_012804, APZ42_003130, APZ42_029419, APZ42_028699, APZ42_019317, APZ42_018631, APZ42_018913 -> Mixed, incl. Phosphotransferase activity, for other substituted phosphate groups, and HAD-hyrolase-like
APZ42_022449, APZ42_019446, APZ42_023450, EOG090X0BWK, APZ42_011808, APZ42_028298, APZ42_011905, APZ42_016048, APZ42_003207, APZ42_022305, APZ42_012804, APZ42_003130, APZ42_028699, APZ42_019317, APZ42_018913 -> Mixed, incl. CDP-alcohol phosphatidyltransferase, and Inositol monophosphatase-like
APZ42_019446, APZ42_023450, EOG090X0BWK, APZ42_028298, APZ42_003207, APZ42_022305, APZ42_012804, APZ42_003130, APZ42_028699, APZ42_019317 -> Phosphatidylglycerol biosynthetic process, and Synthesis of PI
EOG090X0BWK, APZ42_003207, APZ42_012804, APZ42_003130, APZ42_028699 -> Synthesis of PG, and CDP-alcohol phosphatidyltransferase
APZ42_022449, APZ42_011808, APZ42_011905, APZ42_016048, APZ42_018913 -> Inositol monophosphatase-like, and CDP-diacylglycerol-inositol 3-phosphatidyltransferase activity
APZ42_032525, APZ42_015689, APZ42_026548, APZ42_029419, APZ42_018631 -> HAD-hyrolase-like, and NIPSNAP
APZ42_020403, APZ42_023633, APZ42_023875, APZ42_027124, APZ42_022997, APZ42_026622, APZ42_023648, APZ42_015470, APZ42_018467, APZ42_011173, APZ42_023625, APZ42_015560, APZ42_011716, APZ42_028741, APZ42_027736, APZ42_025787, APZ42_019901, APZ42_019610, APZ42_017524, APZ42_016366 -> Phospholipase A2 activity, and 1-alkyl-2-acetylglycerophosphocholine esterase activity
APZ42_020403, APZ42_023875, APZ42_022997, APZ42_026622, APZ42_023625, APZ42_011716, APZ42_027736, APZ42_025787, APZ42_019901, APZ42_019610, APZ42_016366 -> Mixed, incl. Calcium-dependent phospholipase A2 activity, and Glycerophospholipid catabolism
APZ42_023875, APZ42_026622, APZ42_027736, APZ42_019610, APZ42_016366 -> Phospholipase A2, and Retromer complex binding
APZ42_023633, APZ42_027124, APZ42_023648, APZ42_015470, APZ42_015560, APZ42_028741, APZ42_017524 -> 1-alkyl-2-acetylglycerophosphocholine esterase activity, and Group XII secretory phospholipase A2 precursor
APZ42_018156, APZ42_033361, APZ42_007679, APZ42_007564, APZ42_006532, APZ42_013747, APZ42_008669, APZ42_008116, APZ42_007733, APZ42_005845, APZ42_004812, APZ42_001448, APZ42_000054, APZ42_033557, APZ42_030027, APZ42_029029 -> Transposase, and DDE transposase sub-family
APZ42_018156, APZ42_033361, APZ42_007564, APZ42_006532, APZ42_008116, APZ42_007733, APZ42_005845, APZ42_004812, APZ42_001448, APZ42_000054, APZ42_030027 -> Transposase, and DDE transposase sub-family
APZ42_033361, APZ42_007564, APZ42_006532, APZ42_008116, APZ42_004812, APZ42_000054 -> Transposase, and DDE transposase sub-family
APZ42_018156, APZ42_007733, APZ42_005845, APZ42_001448, APZ42_030027 -> Transposase, and Ribonuclease H superfamily
APZ42_028584, APZ42_025323, APZ42_012356, APZ42_026854, APZ42_026194 -> FERM adjacent (FA), and FERM conserved site
APZ42_022015, APZ42_027438, APZ42_014120, APZ42_021450, APZ42_022530, APZ42_015988, APZ42_032598, APZ42_029619, APZ42_028753, APZ42_020656 -> Mixed, incl. Dullard phosphatase domain, eukaryotic, and Phosphatidylinositol transfer protein
APZ42_027438, APZ42_014120, APZ42_021450, APZ42_022530, APZ42_020656 -> Dullard phosphatase domain, eukaryotic, and Phosphatidylinositol transfer protein
APZ42_012908, APZ42_018702, APZ42_011675, APZ42_033739, APZ42_011525, APZ42_029057, APZ42_024263, APZ42_026813, APZ42_014228, APZ42_018711, APZ42_024861, APZ42_005873, APZ42_018839, APZ42_004475, KATNB1, APZ42_015982, APZ42_014456, APZ42_013322, APZ42_011207, APZ42_008471, APZ42_004474, APZ42_003349, APZ42_033730, APZ42_033738, APZ42_033220, APZ42_031729, APZ42_028885, KATNA1, APZ42_027376, APZ42_026766, APZ42_026544, APZ42_026547, KATNA1-2, APZ42_021846, APZ42_021243, APZ42_020498, APZ42_018517, APZ42_018308, APZ42_016376 -> Mixed, incl. Aquaporin-like, and Alditol phosphate metabolic process
APZ42_012908, APZ42_018702, APZ42_033739, APZ42_011525, APZ42_024263, APZ42_014228, APZ42_018711, APZ42_024861, APZ42_004475, KATNB1, APZ42_014456, APZ42_011207, APZ42_008471, APZ42_004474, APZ42_003349, APZ42_033730, APZ42_033738, APZ42_028885, KATNA1, APZ42_026766, APZ42_026544, KATNA1-2, APZ42_021243, APZ42_018517, APZ42_016376 -> Aquaporin-like, and Alditol phosphate metabolic process
APZ42_012908, APZ42_033739, APZ42_011525, APZ42_024263, APZ42_014228, APZ42_018711, APZ42_024861, APZ42_004475, APZ42_014456, APZ42_011207, APZ42_004474, APZ42_003349, APZ42_033730, APZ42_033738, KATNA1, APZ42_026766, APZ42_021243, APZ42_016376 -> Aquaporin-like, and glycerol-3-phosphate biosynthetic process
APZ42_024263, APZ42_014228, APZ42_004475, APZ42_014456, APZ42_011207, APZ42_004474, APZ42_003349, APZ42_033730, APZ42_033738, KATNA1, APZ42_026766, APZ42_021243, APZ42_016376 -> Major intrinsic protein, and glycerol-3-phosphate biosynthetic process
APZ42_024263, APZ42_014228, APZ42_014456, APZ42_004474, APZ42_033738, APZ42_016376 -> glycerol-3-phosphate biosynthetic process, and glycerol-3-phosphate dehydrogenase (quinone) activity
APZ42_012908, APZ42_033739, APZ42_011525, APZ42_018711, APZ42_024861 -> Aquaporin-like
APZ42_011675, APZ42_029057, APZ42_026813, APZ42_005873, APZ42_015982, APZ42_013322, APZ42_033220, APZ42_031729, APZ42_026547, APZ42_021846, APZ42_018308 -> Mixed, incl. Nuclear export signal receptor activity, and Transcription factor Maf family
APZ42_029057, APZ42_026813, APZ42_005873, APZ42_015982, APZ42_031729, APZ42_026547 -> Mixed, incl. RNA nuclear export complex, and MORN repeat
APZ42_028796, APZ42_029496, APZ42_028644, APZ42_030800, APZ42_030708, APZ42_029507, APZ42_017935, APZ42_016905, APZ42_013701, APZ42_027442, APZ42_012433, APZ42_020459, APZ42_012885, EOG090X08PK, APZ42_020193, APZ42_034085, APZ42_026817, APZ42_019398, APZ42_022525, APZ42_011829, APZ42_015953, APZ42_015615, APZ42_013998, APZ42_011192, APZ42_031384, APZ42_030082, APZ42_029824, APZ42_029508, APZ42_028782, APZ42_028799, APZ42_026040, APZ42_025328, APZ42_023507, APZ42_022287, APZ42_022759, APZ42_021140, APZ42_019439, APZ42_019326, APZ42_017274 -> Terpenoid backbone biosynthesis, and Transport of nucleotide sugars
APZ42_028796, APZ42_029496, APZ42_030800, APZ42_030708, APZ42_029507, APZ42_017935, APZ42_013701, APZ42_027442, APZ42_012885, EOG090X08PK, APZ42_020193, APZ42_034085, APZ42_019398, APZ42_022525, APZ42_011829, APZ42_015953, APZ42_013998, APZ42_031384, APZ42_029824, APZ42_029508, APZ42_028782, APZ42_028799, APZ42_026040, APZ42_025328, APZ42_023507, APZ42_022759, APZ42_021140, APZ42_019439, APZ42_019326 -> Terpenoid backbone biosynthesis, and Nucleotide-sugar transporter
APZ42_028796, APZ42_029496, APZ42_030708, APZ42_029507, APZ42_013701, APZ42_027442, APZ42_019398, APZ42_011829, APZ42_015953, APZ42_031384, APZ42_029508, APZ42_028782, APZ42_028799, APZ42_026040, APZ42_025328, APZ42_023507, APZ42_022759, APZ42_021140, APZ42_019326 -> Isoprenoid biosynthetic process, and Prenyltransferase
APZ42_028796, APZ42_030708, APZ42_029507, APZ42_027442, APZ42_019398, APZ42_011829, APZ42_015953, APZ42_031384, APZ42_029508, APZ42_028782, APZ42_028799, APZ42_026040, APZ42_025328, APZ42_021140 -> Isoprenoid biosynthetic process, and Prenyltransferase
APZ42_028796, APZ42_030708, APZ42_011829, APZ42_015953, APZ42_031384, APZ42_026040, APZ42_025328, APZ42_021140 -> Isoprenoid biosynthetic process, and Prenyltransferase
APZ42_033022, APZ42_014221, APZ42_022249, APZ42_019025, APZ42_026609, APZ42_023831, APZ42_030672, APZ42_022973, APZ42_031773, APZ42_025705, APZ42_017443, APZ42_027527, APZ42_015818, APZ42_027608, APZ42_026628, APZ42_015430, APZ42_001912, APZ42_029401, APZ42_028694, APZ42_025180, APZ42_025136, APZ42_023741, APZ42_015395, APZ42_014550, APZ42_014241, APZ42_013401, APZ42_013015, APZ42_012740, APZ42_010236, APZ42_002555, APZ42_001983, APZ42_001737, APZ42_000788, APZ42_034059, APZ42_032936, APZ42_032773, APZ42_031983, APZ42_030990, APZ42_029432, APZ42_029283, APZ42_028781, APZ42_026767, APZ42_026814, APZ42_026872, APZ42_026713, APZ42_023950, APZ42_022374, APZ42_022683, APZ42_022064, APZ42_021103, APZ42_018760, APZ42_016321 -> Mixed, incl. Notch signaling pathway, and Growth factor receptor cysteine-rich domain superfamily
APZ42_033022, APZ42_014221, APZ42_022249, APZ42_019025, APZ42_026609, APZ42_023831, APZ42_030672, APZ42_022973, APZ42_031773, APZ42_025705, APZ42_027527, APZ42_015818, APZ42_027608, APZ42_015430, APZ42_001912, APZ42_029401, APZ42_025136, APZ42_023741, APZ42_014550, APZ42_014241, APZ42_013401, APZ42_010236, APZ42_002555, APZ42_001983, APZ42_000788, APZ42_034059, APZ42_032936, APZ42_032773, APZ42_031983, APZ42_029432, APZ42_029283, APZ42_028781, APZ42_026767, APZ42_026814, APZ42_026872, APZ42_026713, APZ42_023950, APZ42_022374, APZ42_022683, APZ42_022064, APZ42_021103, APZ42_016321 -> Mixed, incl. Notch signaling pathway, and Complement Clr-like EGF domain
EOG090X08PK, APZ42_020193, APZ42_034085, APZ42_022525, APZ42_013998, APZ42_029824 -> CAAX-box protein processing, and CAAX-protein geranylgeranyltransferase complex
APZ42_028644, APZ42_012433, APZ42_020459, APZ42_026817, APZ42_011192, APZ42_030082, APZ42_022287 -> Sugar phosphate transporter domain, and 3-phosphoadenosine 5-phosphosulfate transport
APZ42_030052, APZ42_033024, APZ42_011358, APZ42_011354, APZ42_028232, APZ42_026039, APZ42_019192, APZ42_025038, APZ42_023823, APZ42_004537, APZ42_021627, APZ42_015986, APZ42_015079, APZ42_014483, APZ42_011607, APZ42_010987, APZ42_005944, APZ42_005862, APZ42_004538, APZ42_004390, APZ42_004069, APZ42_002833, APZ42_033062, APZ42_028635, APZ42_028634, APZ42_024456, APZ42_019077, APZ42_016261 -> Tetrapyrrole biosynthetic process, and Ubiquinone biosynthesis
